# Lysine degradation - Pectinophora gossypiella (pink bollworm)
KEGG pathway pgw00310
Organism: Pectinophora gossypiella (pink bollworm) (Eukaryotes > Animals > Insects > Lepidoptera)
Projected from a reference pathway through KEGG orthologs, so not all of it need apply to this organism.
Class: Metabolism > Amino acid metabolism

Lysine degradation, lysine => saccharopine => acetoacetyl-CoA (module M00032, complete in this genome):
Step 1: L-Lysine => N6-(L-1,3-Dicarboxypropyl)-L-lysine. N6-(L-1,3-Dicarboxypropyl)-L-lysine + NADP+ + H2O <=> L-Lysine + 2-Oxoglutarate + NADPH + H+ (R00716, EC 1.5.1.8). Catalysed by alpha-aminoadipic semialdehyde synthase: LKRSDH (126367999).
Step 2: N6-(L-1,3-Dicarboxypropyl)-L-lysine <=> L-2-Aminoadipate 6-semialdehyde. N6-(L-1,3-Dicarboxypropyl)-L-lysine + NAD+ + H2O <=> L-Glutamate + L-2-Aminoadipate 6-semialdehyde + NADH + H+ (R02313, EC 1.5.1.9). Catalysed by alpha-aminoadipic semialdehyde synthase: LKRSDH.
Step 3: L-2-Aminoadipate 6-semialdehyde => L-2-Aminoadipate. L-2-Aminoadipate 6-semialdehyde + NAD+ + H2O <=> L-2-Aminoadipate + NADH + H+ (R03102, EC 1.2.1.31). Catalysed by aldehyde dehydrogenase family 7 member A1: Aldh7A1 (126367782). Alternatively: L-2-Aminoadipate 6-semialdehyde + NADP+ + H2O <=> L-2-Aminoadipate + NADPH + H+ (R03103, EC 1.2.1.31). Catalysed by aldehyde dehydrogenase family 7 member A1: Aldh7A1.
Step 4: L-2-Aminoadipate <=> 2-Oxoadipate. L-2-Aminoadipate + 2-Oxoglutarate <=> 2-Oxoadipate + L-Glutamate (R01939, EC 2.6.1.39). Catalysed by kynurenine/2-aminoadipate aminotransferase: 126377546.
Step 5: 2-Oxoadipate + Enzyme N6-(lipoyl)lysine => [Dihydrolipoyllysine-residue succinyltransferase] S-glutaryldihydrolipoyllysine. 2-Oxoadipate + Enzyme N6-(lipoyl)lysine <=> [Dihydrolipoyllysine-residue succinyltransferase] S-glutaryldihydrolipoyllysine + CO2 (R01940, EC 1.2.4.-). Catalysed by 2-oxoadipate dehydrogenase E1 component: 126370209. Alternatively: 2-Oxoadipate + Thiamin diphosphate <=> 4-Carboxy-1-hydroxybutyryl-ThPP + CO2 (R13166, EC 1.2.4.-). Catalysed by 2-oxoadipate dehydrogenase E1 component: 126370209. Then: 4-Carboxy-1-hydroxybutyryl-ThPP + Enzyme N6-(lipoyl)lysine <=> [Dihydrolipoyllysine-residue succinyltransferase] S-glutaryldihydrolipoyllysine + Thiamin diphosphate (R13167, EC 1.2.4.-). Catalysed by 2-oxoadipate dehydrogenase E1 component: 126370209.
Step 6: [Dihydrolipoyllysine-residue succinyltransferase] S-glutaryldihydrolipoyllysine => Glutaryl-CoA. Glutaryl-CoA + Enzyme N6-(dihydrolipoyl)lysine <=> CoA + [Dihydrolipoyllysine-residue succinyltransferase] S-glutaryldihydrolipoyllysine (R02571, EC 2.3.1.61). Catalysed by 2-oxoglutarate dehydrogenase E2 component (dihydrolipoamide succinyltransferase): 126375093, 126378907.
  Alternative to steps 5-6: 2-Oxoadipate => Glutaryl-CoA. 2-Oxoadipate + CoA + NAD+ <=> Glutaryl-CoA + CO2 + NADH + H+ (R01933, EC 1.2.1.-). Catalysed by dihydrolipoyl dehydrogenase: DLDH (126367161); 2-oxoglutarate dehydrogenase E2 component (dihydrolipoamide succinyltransferase): 126375093, 126378907; 2-oxoadipate dehydrogenase E1 component: 126370209.
Step 7: New starting compound: Enzyme N6-(dihydrolipoyl)lysine => Enzyme N6-(lipoyl)lysine. Enzyme N6-(dihydrolipoyl)lysine + NAD+ <=> Enzyme N6-(lipoyl)lysine + NADH + H+ (R07618, EC 1.8.1.4). Catalysed by dihydrolipoyl dehydrogenase: DLDH.
Step 8: From the product of step 6: Glutaryl-CoA => Crotonoyl-CoA. Glutaryl-CoA + Electron-transferring flavoprotein <=> Crotonoyl-CoA + Reduced electron-transferring flavoprotein + CO2 (R02488, EC 1.3.8.6). Catalysed by glutaryl-CoA dehydrogenase: 126372086.
Step 9: Crotonoyl-CoA => (S)-3-Hydroxybutanoyl-CoA. (S)-3-Hydroxybutanoyl-CoA <=> Crotonoyl-CoA + H2O (R03026, EC 4.2.1.17). Catalysed by enoyl-CoA hydratase: Echs1 (126368742); enoyl-CoA hydratase / long-chain 3-hydroxyacyl-CoA dehydrogenase: Mtpalpha (126369371).
Step 10: (S)-3-Hydroxybutanoyl-CoA <=> Acetoacetyl-CoA. (S)-3-Hydroxybutanoyl-CoA + NAD+ <=> Acetoacetyl-CoA + NADH + H+ (R01975, EC 1.1.1.35). Catalysed by 3-hydroxyacyl-CoA dehydrogenase: 126373864.

Further reactions:
  Acetoacetyl-CoA => Acetyl-CoA. 2 Acetyl-CoA <=> CoA + Acetoacetyl-CoA (R00238, EC 2.3.1.9). Catalysed by acetyl-CoA C-acetyltransferase: Acat1 (126371260).
  Protein lysine => Procollagen 5-hydroxy-L-lysine. Protein lysine + 2-Oxoglutarate + Oxygen <=> Procollagen 5-hydroxy-L-lysine + Succinate + CO2 (R03376, EC 1.14.11.4). Catalysed by procollagen-lysine,2-oxoglutarate 5-dioxygenase, invertebrate: Plod (126380244).
  Procollagen 5-hydroxy-L-lysine => 5-(D-Galactosyloxy)-L-lysine-procollagen. UDP-alpha-D-galactose + Procollagen 5-hydroxy-L-lysine <=> UDP + 5-(D-Galactosyloxy)-L-lysine-procollagen (R03380, EC 2.4.1.50). Catalysed by collagen beta-1,O-galactosyltransferase: Cap-d3 (126379779).
  L-Hydroxylysine => 5-Phosphooxy-L-lysine. GTP + L-Hydroxylysine <=> GDP + 5-Phosphooxy-L-lysine (R03378, EC 2.7.1.81). Catalysed by hydroxylysine kinase: 126377381.
  Protein lysine => Protein N6-methyl-L-lysine. Protein lysine + S-Adenosyl-L-methionine <=> Protein N6-methyl-L-lysine + S-Adenosyl-L-homocysteine (R03875, EC 2.1.1.354, 2.1.1.355, 2.1.1.356, 2.1.1.357, 2.1.1.360, 2.1.1.361). Catalysed by [histone H3]-lysine9 N-trimethyltransferase SUV39H: Eif2g (126371226); [histone H3]-lysine4/36 N-trimethyltransferase SMYD: Smyd3 (126380403); [histone H3]-lysine79 N-trimethyltransferase: gpp (126376812); [histone H4]-lysine20 N-methyltransferase SETD8: Set8 (126376040); [histone H3]-lysine27 N-trimethyltransferase EZH2: E(z) (126372734); [histone H3]-lysine36 N-dimethyltransferase SETMAR: 126381951.
  Protein N6-methyl-L-lysine => Protein N6,N6-dimethyl-L-lysine. S-Adenosyl-L-methionine + Protein N6-methyl-L-lysine <=> S-Adenosyl-L-homocysteine + Protein N6,N6-dimethyl-L-lysine (R04866, EC 2.1.1.354, 2.1.1.355, 2.1.1.356, 2.1.1.357, 2.1.1.360, 2.1.1.362). Catalysed by [histone H3]-lysine9 N-trimethyltransferase SUV39H: Eif2g; [histone H3]-lysine4/36 N-trimethyltransferase SMYD: Smyd3; [histone H3]-lysine79 N-trimethyltransferase: gpp; [histone H4]-N-methyl-L-lysine20 N-methyltransferase: Hmt4-20 (126366112); [histone H3]-lysine27 N-trimethyltransferase EZH2: E(z); [histone H3]-lysine36 N-dimethyltransferase SETMAR: 126381951.
  Protein N6,N6-dimethyl-L-lysine => Protein N6,N6,N6-trimethyl-L-lysine. S-Adenosyl-L-methionine + Protein N6,N6-dimethyl-L-lysine <=> S-Adenosyl-L-homocysteine + Protein N6,N6,N6-trimethyl-L-lysine (R04867, EC 2.1.1.354, 2.1.1.355, 2.1.1.356, 2.1.1.360). Catalysed by [histone H3]-lysine9 N-trimethyltransferase SUV39H: Eif2g; [histone H3]-lysine4/36 N-trimethyltransferase SMYD: Smyd3; [histone H3]-lysine79 N-trimethyltransferase: gpp; [histone H3]-lysine27 N-trimethyltransferase EZH2: E(z).
  4-Trimethylammoniobutanal => 4-Trimethylammoniobutanoate. 4-Trimethylammoniobutanal + NAD+ + H2O <=> 4-Trimethylammoniobutanoate + NADH + H+ (R03283, EC 1.2.1.3). Catalysed by aldehyde dehydrogenase (NAD+): 126368427, 126368428, Aldh (126370553); aldehyde dehydrogenase family 7 member A1: Aldh7A1.
  4-Trimethylammoniobutanoate => Carnitine. 4-Trimethylammoniobutanoate + 2-Oxoglutarate + Oxygen <=> Carnitine + Succinate + CO2 (R02397, EC 1.14.11.1). Catalysed by gamma-butyrobetaine dioxygenase: Tmlh (126366292), 126378522.

Other genes on the map:
  3HCD (126373861): hydroxyacyl-coenzyme

Modules complete in this genome:
  Lysine degradation, lysine => saccharopine => acetoacetyl-CoA (M00032)
